Protein translocation > nucleus > nucleocytoplasmic transport > nuclear pore complex (NPC) > outer ring > ALADIN scaffold nucleoporin
Chondrus crispus, MapMan bin assignment (Mercator4 X4, Ensembl Plants 39)

Identifier: 23.5.1.1.1.8
Parent bin: Protein translocation > nucleus > nucleocytoplasmic transport > nuclear pore complex (NPC) > outer ring

Genes assigned to this bin (1):
- CHC_T00005051001 (hypothetical protein)
